One subsystem of Path2Models BMID000000140699, a genome-scale metabolic model of Micromonospora sp. (strain L5): 6 reactions and 7 genes.
The model assigns no subsystems; reactions are grouped by the KEGG pathway of their KEGG reaction, so a group may be only a fragment of its pathway. Arrows are two-way because the pipeline did not curate directions.

1. L-ribulose-5-phosphate 4-epimerase, EC 5.1.3.4
   D-xylulose 5-phosphate(2-) <-> L-ribulose 5-phosphate(2-)  (intracellular)
   Genes: ML5_4720 or MetaCyc_GHVN_4777_MONOMER
   KEGG R05850

2. 2,5-dioxopentanoate:NADP+ 5-oxidoreductase, EC 1.2.1.-, 1.2.1.26, 1.2.1.3
   H2O + NADP(+) + 2,5-dioxopentanoate <-> 2 H(+) + 2-oxoglutarate + NADPH  (intracellular)
   Genes: ML5_1222 or ML5_4375
   KEGG R00264

3. L-gulono-1,4-lactone:oxygen 2-oxidoreductase, EC 1.1.3.24, 1.1.3.8
   dioxygen + L-gulono-1,4-lactone <-> hydrogen peroxide + L-xylo-hex-3-ulono-1,4-lactone  (intracellular)
   Genes: ML5_0425
   KEGG R03184

4. R00647, EC 1.1.3.8
   H(+) + ascorbate <-> L-xylo-hex-3-ulono-1,4-lactone  (intracellular)
   Genes: ML5_0425
   KEGG R00647

5. UDP-glucose:NAD+ 6-oxidoreductase, EC 1.1.1.22
   H2O + UDP-D-glucose(2-) + 2 NAD(+) <-> 3 H(+) + 2 NADH(2-) + UDP-alpha-D-glucuronate(3-)  (intracellular)
   Genes: ML5_1188 or MetaCyc_GHVN_1206_MONOMER
   KEGG R00286

6. D-Glucuronolactone:NAD+ oxidoreductase, EC 1.2.1.3
   3 H(+) + NADH(2-) + D-glucarate <-> D-glucurono-6,3-lactone + 2 H2O + NAD(+)  (intracellular)
   Genes: ML5_1222 or ML5_4375
   KEGG R02957

Genes: ML5_4720, MetaCyc_GHVN_4777_MONOMER, ML5_1188, MetaCyc_GHVN_1206_MONOMER, ML5_1222, ML5_4375, ML5_0425

Subsystem: Ascorbate and aldarate metabolism